Ribosome 30S subunit in Ndongobacter massiliensis Marseille-P3170T

Genome GCF_900120375.1 (Tissierellia); 21 of 21 orthologous groups present.

- RpsA, Ribosomal protein S1 (COG0539): BQ7385_RS03460 (WP_072514261.1, 782 aa)
- RpsB, Ribosomal protein S2 (COG0052): BQ7385_RS03770 (WP_072514316.1, 266 aa)
- RpsC, Ribosomal protein S3 (COG0092): BQ7385_RS06410 (WP_072514764.1, 264 aa)
- RpsD, Ribosomal protein S4 or related protein (COG0522): BQ7385_RS06305 (WP_072514745.1, 195 aa)
- RpsE, Ribosomal protein S5 (COG0098): BQ7385_RS06355 (WP_072514754.1, 168 aa)
- RpsF, Ribosomal protein S6 (COG0360): BQ7385_RS00365 (WP_072513753.1, 94 aa)
- RpsG, Ribosomal protein S7 (COG0049): BQ7385_RS04855 (WP_072514509.1, 156 aa)
- RpsH, Ribosomal protein S8 (COG0096): BQ7385_RS06370 (WP_072514757.1, 130 aa)
- RpsI, Ribosomal protein S9 (COG0103): BQ7385_RS05890 (WP_173651650.1, 129 aa)
- RpsJ, Ribosomal protein S10 (COG0051): BQ7385_RS06445 (WP_072514771.1, 102 aa)
- RpsK, Ribosomal protein S11 (COG0100): BQ7385_RS06310 (WP_072514746.1, 132 aa)
- RpsL, Ribosomal protein S12 (COG0048): BQ7385_RS04860 (WP_072514510.1, 137 aa)
- RpsM, Ribosomal protein S13 (COG0099): BQ7385_RS06315 (WP_072514747.1, 114 aa)
- RpsN, Ribosomal protein S14 (COG0199): BQ7385_RS06375 (WP_072514758.1, 61 aa)
- RpsO, Ribosomal protein S15P/S13E (COG0184): BQ7385_RS03670 (WP_072514297.1, 88 aa)
- RpsP, Ribosomal protein S16 (COG0228): BQ7385_RS03820 (WP_072514326.1, 134 aa)
- RpsQ, Ribosomal protein S17 (COG0186): BQ7385_RS06395 (WP_072514761.1, 85 aa)
- RpsR, Ribosomal protein S18 (COG0238): BQ7385_RS00375 (WP_072513755.1, 75 aa)
- RpsS, Ribosomal protein S19 (COG0185): BQ7385_RS06420 (WP_072514766.1, 94 aa)
- RpsT, Ribosomal protein S20 (COG0268): BQ7385_RS05315 (WP_072514580.1, 88 aa)
- RpsU, Ribosomal protein S21 (COG0828): BQ7385_RS04555 (WP_072514456.1, 59 aa)
